Organism: Corynebacterium alimapuense. Proteins placed by automatic annotation (unreviewed entries).

Sub-pathway: chorismate from D-erythrose 4-phosphate and phosphoenolpyruvate
Step 1 of 7: 3-deoxy-7-phosphoheptulonate synthase (EC 2.5.1.54). Genes: C5L39_08535 (A0A3M8K7J0), C5L39_03890 (A0A3M8KAF2)
  D-erythrose 4-phosphate + phosphoenolpyruvate + H2O = 7-phospho-2-dehydro-3-deoxy-D-arabino-heptonate + phosphate [RHEA:14717]
Step 2 of 7: 3-dehydroquinate synthase (EC 4.2.3.4). Genes: aroB (C5L39_02355, A0A3M8KBA1)
  7-phospho-2-dehydro-3-deoxy-D-arabino-heptonate = 3-dehydroquinate + phosphate [RHEA:21968]
Step 3 of 7: 3-dehydroquinate dehydratase (EC 4.2.1.10). Genes: aroQ (C5L39_02350, A0A3M8K8M9)
  3-dehydroquinate = 3-dehydroshikimate + H2O [RHEA:21096]
Step 4 of 7: shikimate dehydrogenase (NADP(+)) (EC 1.1.1.25). Genes: C5L39_02375 (A0A3M8K7P6)
  shikimate + NADP(+) = 3-dehydroshikimate + NADPH + H(+) [RHEA:17737]
Step 5 of 7: shikimate kinase (EC 2.7.1.71). Genes: aroK (C5L39_02360, A0A3M8K7W2)
  shikimate + ATP = 3-phosphoshikimate + ADP + H(+) [RHEA:13121]
Step 6 of 7: 3-phosphoshikimate 1-carboxyvinyltransferase (EC 2.5.1.19). Genes: aroA (C5L39_05370, A0A3M8K923)
  3-phosphoshikimate + phosphoenolpyruvate = 5-O-(1-carboxyvinyl)-3-phosphoshikimate + phosphate [RHEA:21256]
Step 7 of 7: chorismate synthase (EC 4.2.3.5). Genes: aroC (C5L39_02365, A0A3M8K7N2)
  5-O-(1-carboxyvinyl)-3-phosphoshikimate = chorismate + phosphate [RHEA:21020]

Pathway: chorismate biosynthesis (metabolic intermediate biosynthesis) in Corynebacterium alimapuense.
